CMP-3-deoxy-D-manno-octulosonate biosynthesis in Paludisphaera borealis

Class: Nucleotide-sugar biosynthesis. Proteins placed by automatic annotation (unreviewed entries).

Sub-pathway: CMP-3-deoxy-D-manno-octulosonate from 3-deoxy-D-manno-octulosonate and CTP
Step 1 of 1: 3-deoxy-manno-octulosonate cytidylyltransferase (EC 2.7.7.38). Genes: kpsU (BSF38_04620, A0A1U7CVU0)
  3-deoxy-alpha-D-manno-oct-2-ulosonate + CTP = CMP-3-deoxy-beta-D-manno-octulosonate + diphosphate [RHEA:23448]
